Protoporphyrin-IX biosynthesis in Uria aalge

Class: Porphyrin-containing compound metabolism. Proteins placed by automatic annotation (unreviewed entries).

Sub-pathway: 5-aminolevulinate from glycine
Step 1 of 1: 5-aminolevulinate synthase (EC 2.3.1.37). Genes: Alas1 (URIAAL_R09650, A0A7L3TUL7)
  succinyl-CoA + glycine + H(+) = 5-aminolevulinate + CO2 + CoA [RHEA:12921]

Sub-pathway: coproporphyrinogen-III from 5-aminolevulinate
Step 1 of 4: porphobilinogen synthase (EC 4.2.1.24). Genes: Alad (URIAAL_R00280, A0A7L3UDL3)
  2 5-aminolevulinate = porphobilinogen + 2 H2O + H(+) [RHEA:24064]
Step 2 of 4: hydroxymethylbilane synthase (EC 2.5.1.61). Genes: Hmbs (URIAAL_R10808, A0A7L3UGR3)
  4 porphobilinogen + H2O = hydroxymethylbilane + 4 NH4(+) [RHEA:13185]
Step 3 of 4: uroporphyrinogen-III synthase (EC 4.2.1.75). Genes: Uros (URIAAL_R12740, A0A7L3UBQ7)
  hydroxymethylbilane = uroporphyrinogen III + H2O [RHEA:18965]
Step 4 of 4: uroporphyrinogen decarboxylase (EC 4.1.1.37). Genes: Urod (URIAAL_R08877, A0A7L3UBD0)
  uroporphyrinogen III + 4 H(+) = coproporphyrinogen III + 4 CO2 [RHEA:19865]
  uroporphyrinogen I + 4 H(+) = coproporphyrinogen I + 4 CO2 [RHEA:31239]

Sub-pathway: protoporphyrinogen-IX from coproporphyrinogen-III (O2 route)
Step 1 of 1: coproporphyrinogen oxidase (EC 1.3.3.3). Genes: Cpox (URIAAL_R11456, A0A7L3TW96)
  coproporphyrinogen III + O2 + 2 H(+) = protoporphyrinogen IX + 2 CO2 + 2 H2O [RHEA:18257]
